D-gluconate degradation in Microbotryum silenes-dioicae

Class: Carbohydrate acid metabolism. Proteins placed by automatic annotation (unreviewed entries).

Member: gluconokinase (EC 2.7.1.12). Genes: BQ5605_C002g01406 (BQ5605_C002G01406, A0A2X0LYM0)
  D-gluconate + ATP = 6-phospho-D-gluconate + ADP + H(+) [RHEA:19433]
